Organism: Zea mays
Source: MapMan bin assignment (MapMan store resource 537)

Genes assigned to this bin (5):
LOC100285999 LOC100276769 LOC100194124 LOC100273332 LOC100281627

MapMan bin: Cellular respiration > oxidative phosphorylation > cytochrome c oxidase complex > plant-specific components > component Cox-X1
Identifier: 2.4.5.2.1
Parent bin: Cellular respiration > oxidative phosphorylation > cytochrome c oxidase complex > plant-specific components
